Organism: Thioalkalivibrio paradoxus ARh 1. Proteins placed by automatic annotation (unreviewed entries).

Member: molybdopterin synthase (EC 2.8.1.12). Genes: THITH_01490 (W0DFQ7)
  2 [molybdopterin-synthase sulfur-carrier protein]-C-terminal-Gly-aminoethanethioate + cyclic pyranopterin phosphate + H2O = molybdopterin + 2 [molybdopterin-synthase sulfur-carrier protein]-C-terminal Gly-Gly + 2 H(+) [RHEA:26333]
Member: molybdopterin adenylyltransferase (EC 2.7.7.75). Genes: THITH_12290 (W0DPH8)
  molybdopterin + ATP + H(+) = adenylyl-molybdopterin + diphosphate [RHEA:31331]
Member: molybdopterin molybdotransferase (EC 2.10.1.1). Genes: THITH_02085 (W0DJU3), THITH_13525 (W0DQ34)
  adenylyl-molybdopterin + molybdate = Mo-molybdopterin + AMP + H(+) [RHEA:35047]
Member: GTP 3',8-cyclase (EC 4.1.99.22). Genes: moaA (THITH_01340, W0DJH0), moaA (THITH_02070, W0DK42)
  GTP + AH2 + S-adenosyl-L-methionine = (8S)-3',8-cyclo-7,8-dihydroguanosine 5'-triphosphate + 5'-deoxyadenosine + L-methionine + A + H(+) [RHEA:49576]
Member: cyclic pyranopterin monophosphate synthase (EC 4.6.1.17). Genes: moaC (THITH_01500, W0DJM6)
  (8S)-3',8-cyclo-7,8-dihydroguanosine 5'-triphosphate = cyclic pyranopterin phosphate + diphosphate [RHEA:49580]

Pathway: molybdopterin biosynthesis (cofactor biosynthesis) in Thioalkalivibrio paradoxus ARh 1.
